Cellulose degradation in Fibroporia radiculosa

Class: Glycan metabolism. Proteins placed by automatic annotation (unreviewed entries).

Other members. Genes: FIBRA_08345 (J4GH57)
